Methylglyoxal Degradation IV (SMP0532920)

Organism: Acetomicrobium hydrogeniformans
Category: Metabolite Pathway / Metabolic
Propagated by homology from SMP0002090

Description:
Methylglyoxal, also known as pyruvaldehyde, is a cytotoxic compound derived from pyruvic acid. In E. coli, there are at least eight pathways that are responsible for the detoxification of methylglyoxal. The first reaction in this pathway is the reduction of pyruvaldehyde to (S)-lactaldehyde, along with the cofactor NADH, catalyzed by 2,5-diketo-D-gluconic acid reductase subunits A and B. Following this, (S)-lactaldehyde is dehydrogenated into L-lactic acid by the lactaldehyde dehydrogenase enzyme, also using NAD as a cofactor. Finally, L-lactic acid is converted to pyruvic acid by L-lactate dehydrogenase in a reaction involving the reduction of an electron acceptor. Pyruvic acid is then used in glycolysis and pyruvate dehydrogenase pathways.

Proteins:
Reductase; ALDEHYDE DEHYDROGENASE; Pyruvate dehydrogenase

Genes in the diagram:
GX397_00065, GX397_01180, HMPREF1705_02700, HMPREF1705_04405

Compounds and other labels in the diagram:
(S)-lactaldehyde; Hydrogen Ion; L-Lactic acid; L-Threonine; NAD; NADH; NADP; NADPH; oxidized electron acceptor; Protein; Pyruvaldehyde; Pyruvic acid; Reduced acceptor; Water